A KEGG organism pathway
Organism: Halomonas qinghailakensis (Prokaryotes > Bacteria > other Gammaproteobacteria > Halomonas)
Projected from a reference pathway through KEGG orthologs, so not all of it need apply to this organism.
Only part of this genome's gene assignments is listed here.

[Reaction sequence 1 (genes listed for only part of it)]
Step 1: 5-Phospho-alpha-D-ribose 1-diphosphate <=> 1-(5-Phospho-D-ribosyl)-ATP. 1-(5-Phospho-D-ribosyl)-ATP + Diphosphate <=> ATP + 5-Phospho-alpha-D-ribose 1-diphosphate (R01071, EC 2.4.2.17). Catalysed by ATP phosphoribosyltransferase: hisG (M0220_14740).
Step 2: 1-(5-Phospho-D-ribosyl)-ATP => Phosphoribosyl-AMP. 1-(5-Phospho-D-ribosyl)-ATP + H2O <=> Phosphoribosyl-AMP + Diphosphate (R04035, EC 3.6.1.31). Catalysed by phosphoribosyl-ATP pyrophosphohydrolase: M0220_04870.
Step 3: Phosphoribosyl-AMP => 5-(5-Phospho-D-ribosylaminoformimino)-1-(5-phosphoribosyl)-imidazole-4-carboxamide. Phosphoribosyl-AMP + H2O <=> 5-(5-Phospho-D-ribosylaminoformimino)-1-(5-phosphoribosyl)-imidazole-4-carboxamide (R04037, EC 3.5.4.19). Catalysed by phosphoribosyl-AMP cyclohydrolase: hisI (M0220_16460).
Step 4: 5-(5-Phospho-D-ribosylaminoformimino)-1-(5-phosphoribosyl)-imidazole-4-carboxamide <=> N-(5'-Phospho-D-1'-ribulosylformimino)-5-amino-1-(5''-phospho-D-ribosyl)-4-imidazolecarboxamide (R04640, EC 5.3.1.16). Catalysed by phosphoribosylformimino-5-aminoimidazole carboxamide ribotide isomerase: hisA (M0220_05265).
Step 5: N-(5'-Phospho-D-1'-ribulosylformimino)-5-amino-1-(5''-phospho-D-ribosyl)-4-imidazolecarboxamide => D-erythro-1-(Imidazol-4-yl)glycerol 3-phosphate. N-(5'-Phospho-D-1'-ribulosylformimino)-5-amino-1-(5''-phospho-D-ribosyl)-4-imidazolecarboxamide + L-Glutamine <=> D-erythro-1-(Imidazol-4-yl)glycerol 3-phosphate + 1-(5'-Phosphoribosyl)-5-amino-4-imidazolecarboxamide + L-Glutamate (R04558, EC 4.3.2.10). Catalysed by imidazole glycerol-phosphate synthase subunit HisF: hisF (M0220_05270); imidazole glycerol-phosphate synthase subunit HisH: hisH (M0220_05260).
Step 6: D-erythro-1-(Imidazol-4-yl)glycerol 3-phosphate => 3-(Imidazol-4-yl)-2-oxopropyl phosphate. D-erythro-1-(Imidazol-4-yl)glycerol 3-phosphate <=> 3-(Imidazol-4-yl)-2-oxopropyl phosphate + H2O (R03457, EC 4.2.1.19). Catalysed by imidazoleglycerol-phosphate dehydratase: hisB (M0220_05255).
Step 7: 3-(Imidazol-4-yl)-2-oxopropyl phosphate <=> L-Histidinol phosphate. Reaction R03243.
Step 8: L-Histidinol phosphate => L-Histidinol. Reaction R03013.
Step 9: L-Histidinol => L-Histidinal. L-Histidinol + NAD+ <=> L-Histidinal + NADH + H+ (R03012, EC 1.1.1.23). Catalysed by histidinol dehydrogenase: hisD (M0220_14745).
Step 10: L-Histidinal => L-Histidine. L-Histidinal + H2O + NAD+ <=> L-Histidine + NADH + H+ (R01163, EC 1.1.1.23). Catalysed by histidinol dehydrogenase: hisD.

[Further reactions]
  L-Glutamate + L-Cysteine => gamma-L-Glutamyl-L-cysteine. ATP + L-Glutamate + L-Cysteine <=> ADP + Orthophosphate + gamma-L-Glutamyl-L-cysteine (R00894, EC 6.3.2.2). Catalysed by glutamate---cysteine ligase: gshA (M0220_13240).

This pathway is Histidine metabolism - Halomonas qinghailakensis.
KEGG pathway hqn00340
Class: Metabolism > Amino acid metabolism

[Modules complete in this genome]
  Histidine biosynthesis, PRPP => histidine (M00026)
